EMBL GEMs Mycoplasma bovis PG45: Nucleotides and nucleic acids
Organism: Mycoplasma bovis PG45
6 reactions and 2 genes.
The model file names no subsystems; reactions are grouped by the subsystem or pathway that their identifiers have in BiGG, VMH, KEGG or MetaCyc, so a group may be only a fragment of its pathway.

1. 3  nucleotidase  3  AMP, EC 3.1.3.6
   H2O + 3'-AMP → Adenosine + Phosphate  (cytosol)
   Genes: MBOVPG45_RS03400 [WP_013456376_1]

2. 3  nucleotidase  3  UMP, EC 3.1.3.6
   H2O + 3'-UMP → Phosphate + Uridine  (cytosol)
   Genes: MBOVPG45_RS03400 [WP_013456376_1]

3. 3  nucleotidase  3  cMP, EC 3.1.3.6
   H2O + 3'-cmp → Cytidine + Phosphate  (cytosol)
   Genes: MBOVPG45_RS03400 [WP_013456376_1]

4. 3  nucleotidase  guanosine 3  phosphate, EC 3.1.3.6
   H2O + 3'-GMP → Guanosine + Phosphate  (cytosol)
   Genes: MBOVPG45_RS03400 [WP_013456376_1]

5. Deoxycytidine kinase, EC 2.7.1.145, 2.7.1.213, 2.7.1.74
   ATP + Deoxycytidine → ADP + DCMP + H+  (cytosol)
   Genes: MBOVPG45_RS00105 [WP_013456248_1]

6. NAD kinase  dTTP, EC 2.7.1.23
   DTTP + NAD+ → DTDP + H+ + NADP+  (cytosol)